Rathayibacter toxicus CS39
==========================

Carbohydrate-active enzymes of this genome, by CAZy family (locus or protein name [GenBank protein]).
Taxonomy ID: 145458
Lineage: cellular organisms; Bacteria; Bacillati; Actinomycetota; Actinomycetes; Micrococcales; Microbacteriaceae; Rathayibacter
Glycoside Hydrolases (GH) in 13 proteins; GlycosylTransferases (GT) in 41 proteins; Polysaccharide Lyases (PL) in 1 proteins; Carbohydrate Esterases (CE) in 1 proteins; Carbohydrate-Binding Modules (CBM) in 2 proteins

GH1
  E2R34_09405 [QWL30935.1]
GH13
  E2R34_05005 (TreY) [QWL30172.1]
  E2R34_01645 [QWL29591.1]
  E2R34_07690 [QWL31353.1]
  E2R34_05825 [QWL30305.1]
GH15
  E2R34_07565 [QWL30602.1]
GH28
  E2R34_01240 [QWL29522.1]
GH38
  E2R34_03035 [QWL29829.1]
GH39
  E2R34_09840 [QWL31011.1]
GH65
  E2R34_00640 [QWL29421.1]
GHnc
  E2R34_01630 [QWL29589.1]
GT1
  E2R34_00805 [QWL29447.1]
GT2
  E2R34_00255 [QWL29354.1]
  E2R34_02630 [QWL29753.1]
  E2R34_06250 [QWL31327.1]
  E2R34_03595 [QWL29925.1]
  E2R34_01520 [QWL29574.1]
  E2R34_02620 [QWL29751.1]
GT4
  E2R34_04205 [QWL30032.1]
  E2R34_08205 [QWL30714.1]
  E2R34_02665 [QWL29759.1]
  E2R34_02600 [QWL31256.1]
  E2R34_01375 [QWL29548.1]
  E2R34_02645 [QWL29755.1]
  E2R34_03585 [QWL29923.1]
  E2R34_04100 [QWL30013.1]
  E2R34_02670 [QWL29760.1]
  E2R34_06280 [QWL31328.1]
  E2R34_03580 [QWL29922.1]
  E2R34_00825 [QWL29450.1]
  E2R34_01880 [QWL29629.1]
  E2R34_03560 [QWL29918.1]
  E2R34_03600 [QWL29926.1]
  E2R34_07360 [QWL31349.1]
  E2R34_02685 [QWL29763.1]
  E2R34_04940 (GlgA) [QWL30161.1]
  E2R34_00800 [QWL29446.1]
GT9
  E2R34_07390 [QWL30569.1]
  E2R34_07350 [QWL30563.1]
  E2R34_07340 [QWL30562.1]
GT20
  E2R34_07540 [QWL30598.1]
GT28
  E2R34_06610 [QWL30434.1]
GT39
  E2R34_08055 [QWL30686.1]
GT51
  E2R34_01385 [QWL29550.1]
  E2R34_01910 [QWL29634.1]
  E2R34_04010 [QWL29996.1]
GT119
  E2R34_06615 (FtsW) [QWL30435.1]
  E2R34_00105 [QWL29329.1]
GTnc
  E2R34_01815 [QWL29617.1]
  E2R34_02715 [QWL29768.1]
  E2R34_07355 [QWL30564.1]
  E2R34_07410 [QWL30573.1]
PL1
  E2R34_01440 (fragment) [QWL29559.1]
CE14
  E2R34_03205 (McA) [QWL31266.1]
CBM48+GH13
  E2R34_05010 (TreZ) [QWL30173.1]
  E2R34_05830 (GlgB) [QWL30306.1]